Thiamine metabolism - Methanococcus vannielii
KEGG pathway mvn00730
Organism: Methanococcus vannielii (Prokaryotes > Archaea > Methanobacteriota > Methanococcus)
Genes are placed on KEGG's reference pathway by orthology. The organism may not use every step.
Class: Metabolism > Metabolism of cofactors and vitamins

Thiamine biosynthesis, archaea, AIR (+ NAD+) => TMP/TPP (module M00896, complete in this genome):
(1) Glycine + NAD+ => ADP-5-ethyl-4-methylthiazole-2-carboxylate. NAD+ + Glycine + Hydrogen sulfide <=> Nicotinamide + ADP-5-ethyl-4-methylthiazole-2-carboxylate + 3 H2O (R12026, EC 2.4.2.59). Catalysed by sulfide-dependent adenosine diphosphate thiazole synthase: Mevan_0663.
(2) ADP-5-ethyl-4-methylthiazole-2-carboxylate => 2-(2-Carboxy-4-methylthiazol-5-yl)ethyl phosphate. Reaction R10711. No gene is listed for this step.
(3) New starting compound: Aminoimidazole ribotide => 4-Amino-2-methyl-5-(phosphooxymethyl)pyrimidine. Aminoimidazole ribotide + S-Adenosyl-L-methionine <=> 4-Amino-2-methyl-5-(phosphooxymethyl)pyrimidine + 5'-Deoxyadenosine + L-Methionine + Formate + CO (R03472, EC 4.1.99.17). Catalysed by phosphomethylpyrimidine synthase: Mevan_1189.
(4) 4-Amino-2-methyl-5-(phosphooxymethyl)pyrimidine => 4-Amino-5-hydroxymethyl-2-methylpyrimidine diphosphate. ATP + 4-Amino-2-methyl-5-(phosphooxymethyl)pyrimidine <=> ADP + 4-Amino-5-hydroxymethyl-2-methylpyrimidine diphosphate (R04509, EC 2.7.4.7). Catalysed by hydroxymethylpyrimidine kinase / phosphomethylpyrimidine kinase / thiamine-phosphate diphosphorylase: Mevan_0944.
(5) 4-Amino-5-hydroxymethyl-2-methylpyrimidine diphosphate + 2-(2-Carboxy-4-methylthiazol-5-yl)ethyl phosphate => Thiamin monophosphate. 4-Amino-5-hydroxymethyl-2-methylpyrimidine diphosphate + 2-(2-Carboxy-4-methylthiazol-5-yl)ethyl phosphate <=> Thiamin monophosphate + Diphosphate + CO2 (R10712, EC 2.5.1.3). Catalysed by thiamine-phosphate pyrophosphorylase: Mevan_0461; hydroxymethylpyrimidine kinase / phosphomethylpyrimidine kinase / thiamine-phosphate diphosphorylase: Mevan_0944.
(6) Thiamin monophosphate => Thiamin diphosphate. ATP + Thiamin monophosphate <=> ADP + Thiamin diphosphate (R00617, EC 2.7.4.16). Catalysed by thiamine-monophosphate kinase: Mevan_0447.

Thiamine salvage pathway, HMP/HET => TMP (module M00899, complete in this genome):
(1) 5-(2-Hydroxyethyl)-4-methylthiazole => 4-Methyl-5-(2-phosphooxyethyl)thiazole. ATP + 5-(2-Hydroxyethyl)-4-methylthiazole <=> ADP + 4-Methyl-5-(2-phosphooxyethyl)thiazole (R04448, EC 2.7.1.50). Catalysed by hydroxyethylthiazole kinase: Mevan_0460.
(2) New starting compound: 4-Amino-5-hydroxymethyl-2-methylpyrimidine => 4-Amino-2-methyl-5-(phosphooxymethyl)pyrimidine. ATP + 4-Amino-5-hydroxymethyl-2-methylpyrimidine <=> ADP + 4-Amino-2-methyl-5-(phosphooxymethyl)pyrimidine (R03471, EC 2.7.1.49). Catalysed by hydroxymethylpyrimidine kinase / phosphomethylpyrimidine kinase / thiamine-phosphate diphosphorylase: Mevan_0944.
(3) 4-Amino-2-methyl-5-(phosphooxymethyl)pyrimidine => 4-Amino-5-hydroxymethyl-2-methylpyrimidine diphosphate. Reaction R04509 (Mevan_0944), as in step 4 of module M00896.
(4) 4-Amino-5-hydroxymethyl-2-methylpyrimidine diphosphate + 4-Methyl-5-(2-phosphooxyethyl)thiazole => Thiamin monophosphate. 4-Amino-5-hydroxymethyl-2-methylpyrimidine diphosphate + 4-Methyl-5-(2-phosphooxyethyl)thiazole <=> Diphosphate + Thiamin monophosphate (R03223, EC 2.5.1.3). Catalysed by thiamine-phosphate pyrophosphorylase: Mevan_0461; hydroxymethylpyrimidine kinase / phosphomethylpyrimidine kinase / thiamine-phosphate diphosphorylase: Mevan_0944.

Further reactions:
* Adenylyl-[sulfur-carrier protein] => Thiocarboxy-[sulfur-carrier protein]. [Enzyme]-S-sulfanylcysteine + Adenylyl-[sulfur-carrier protein] + Reduced acceptor <=> AMP + Thiocarboxy-[sulfur-carrier protein] + [Enzyme]-cysteine + Acceptor (R07461, EC 2.8.1.4). Catalysed by tRNA uracil 4-sulfurtransferase: Mevan_0664.
* Thiamin diphosphate => Thiamin triphosphate. Thiamin diphosphate + ADP <=> Thiamin triphosphate + AMP (R11319, EC 2.7.4.3). Catalysed by adenylate kinase: Mevan_0354.
* [Enzyme]-cysteine + L-Cysteine => [Enzyme]-S-sulfanylcysteine. [Enzyme]-cysteine + L-Cysteine <=> [Enzyme]-S-sulfanylcysteine + L-Alanine (R07460, EC 2.8.1.7). Catalysed by cysteine desulfurase: Mevan_0173.

Modules complete in this genome:
* Thiamine biosynthesis, archaea, AIR (+ NAD+) => TMP/TPP (M00896)
* Thiamine salvage pathway, HMP/HET => TMP (M00899)
